Organism: Duncaniella freteri. Proteins placed by automatic annotation (unreviewed entries).

Sub-pathway: N(2)-acetyl-L-ornithine from L-glutamate
Step 2 of 4: acetylglutamate kinase (EC 2.7.2.8). Genes: argB (EZ315_02970, A0A4Z0V610)
  N-acetyl-L-glutamate + ATP = N-acetyl-L-glutamyl 5-phosphate + ADP [RHEA:14629]
Step 3 of 4: N-acetyl-gamma-glutamyl-phosphate reductase (EC 1.2.1.38). Genes: argC (EZ315_02985, A0A4Z0V626), argC (EZ315_02955, A0A4Z0V8K2)
  N-acetyl-L-glutamate 5-semialdehyde + phosphate + NADP(+) = N-acetyl-L-glutamyl 5-phosphate + NADPH + H(+) [RHEA:21588]

Sub-pathway: carbamoyl phosphate from bicarbonate
Step 1 of 1: carbamoyl-phosphate synthase (glutamine-hydrolyzing) (EC 6.3.5.5). Genes: carA (EZ315_06785, A0A4Z0VA78)
  hydrogencarbonate + L-glutamine + 2 ATP + H2O = carbamoyl phosphate + L-glutamate + 2 ADP + phosphate + 2 H(+) [RHEA:18633]
  L-glutamine + H2O = L-glutamate + NH4(+) [RHEA:15889]

Sub-pathway: L-arginine from L-ornithine and carbamoyl phosphate
Step 3 of 3: argininosuccinate lyase (EC 4.3.2.1). Genes: argH (EZ315_02960, A0A4Z0VCN8)
  2-(N(omega)-L-arginino)succinate = fumarate + L-arginine [RHEA:24020]

Not placed at a step:
Member: N-succinylornithine carbamoyltransferase (EC 2.1.3.11). Genes: argF' (EZ315_02975, A0A4Z0V7D9)
  N(2)-succinyl-L-ornithine + carbamoyl phosphate = N(2)-succinyl-L-citrulline + phosphate + H(+) [RHEA:25884]
Other members. Genes: EZ315_02990 (A0A4Z0V8K9)

Pathway: L-arginine biosynthesis (amino-acid biosynthesis) in Duncaniella freteri.
